Organism: Zoysia japonica ssp. nagirizaki
Source: MapMan bin assignment (PLAZA 5.0)

Genes assigned to this bin (3):
- Zjn_sc00013.1.g02910.1.sm.mkhc
- Zjn_sc00001.1.g06210.1.sm.mkhc
- Zjn_sc00014.1.g02590.1.sm.mkhc

MapMan bin: Chromatin organisation > post-translational histone modification > histone lysine methylation > COMPASS histone trimethylation complex > component WDR5
Identifier: 12.3.3.1.3
Parent bin: Chromatin organisation > post-translational histone modification > histone lysine methylation > COMPASS histone trimethylation complex
